N-acetylneuraminate degradation in Kytococcus aerolatus

Class: Amino-sugar metabolism. Proteins placed by automatic annotation (unreviewed entries).

Sub-pathway: D-fructose 6-phosphate from N-acetylneuraminate
Step 5 of 5: glucosamine-6-phosphate deaminase (EC 3.5.99.6). Genes: nagB (SAMN05445756_2213, A0A212U7Q8)
  alpha-D-glucosamine 6-phosphate + H2O = beta-D-fructose 6-phosphate + NH4(+) [RHEA:12172]
